Regulon: Lj6g3v2006460 targets
Species: Lotus japonicus
Database: PlantRegMap
Method: promoter scan with the factor's binding motif, no further support

Genes with the motif in their promoter (475):
Lj2g3v3109900, Lj3g3v1295860, Lj4g3v2378360, Lj4g3v3116260, Lj6g3v0925900, Lj2g3v0156830, Lj0g3v0247479, Lj1g3v4955440, Lj0g3v0108689, Lj1g3v0488910, Lj3g3v2385360, Lj0g3v0116689, Lj5g3v0242260, Lj0g3v0126269, Lj6g3v0227580, Lj0g3v0188269, Lj6g3v0433910, Lj0g3v0099309, Lj1g3v0318300, Lj2g3v0917230, Lj3g3v2441900, Lj3g3v1090470, Lj5g3v0876160, Lj0g3v0171139, Lj4g3v0338620,
Lj6g3v0776120, Lj5g3v1999150, Lj1g3v3194700, Lj2g3v0636430, Lj0g3v0145269, Lj0g3v0190259, Lj3g3v2995600, Lj1g3v1364450, Lj4g3v0188690, Lj2g3v3318790, Lj0g3v0096709, Lj4g3v0340710, Lj6g3v1318340, Lj0g3v0232439, Lj5g3v2029610, Lj2g3v1389410, Lj3g3v1404090, Lj4g3v1201920, Lj0g3v0140699, Lj0g3v0187589, Lj2g3v1368220, Lj0g3v0021869, Lj4g3v1154490, Lj0g3v0190629, Lj4g3v2263940,
Lj0g3v0050129, Lj1g3v1220270, Lj6g3v1559270, Lj4g3v0620450, Lj4g3v0119710, Lj5g3v2099730, Lj4g3v1286150, Lj6g3v2203710, Lj0g3v0169619, Lj0g3v0155969, Lj1g3v0579740, Lj0g3v0155879, Lj0g3v0128309, Lj0g3v0229699, Lj4g3v0630960, Lj1g3v4955000, Lj0g3v0022799, Lj0g3v0020749, Lj1g3v0264220, Lj0g3v0178689, Lj0g3v0073539, Lj0g3v0218799, Lj0g3v0145769, Lj4g3v2963500, Lj1g3v4575240,
Lj0g3v0163709, Lj4g3v1880500, Lj1g3v0579450, Lj4g3v3093930, Lj1g3v3943530, Lj4g3v0422980, Lj0g3v0201909, Lj0g3v0002739, Lj0g3v0238319, Lj0g3v0271879, Lj1g3v2580980, Lj4g3v2225660, Lj0g3v0050549, Lj3g3v2553400, Lj0g3v0103609, Lj3g3v0938100, Lj0g3v0094069, Lj0g3v0098159, Lj1g3v0682720, Lj1g3v4807380, Lj4g3v1894510, Lj3g3v0075800, Lj3g3v2520070, Lj2g3v2414980, Lj0g3v0008369,
Lj6g3v0925890, Lj2g3v3318780, Lj3g3v1130050, Lj1g3v4764730, Lj1g3v2195290, Lj2g3v3090620, Lj0g3v0242899, Lj0g3v0055159, Lj1g3v0775670, Lj1g3v4955450, Lj3g3v2887150, Lj0g3v0285699, Lj2g3v0264140, Lj4g3v2016150, Lj1g3v1954030, Lj0g3v0157449, Lj2g3v2959640, Lj0g3v0177339, Lj1g3v0605110, Lj1g3v0569340, Lj3g3v2995960, Lj0g3v0101499, Lj0g3v0126249, Lj2g3v1338860, Lj5g3v1986500,
Lj2g3v2612000, Lj1g3v4446570, Lj6g3v2078170, Lj3g3v1957990, Lj2g3v0360390, Lj1g3v1091260, Lj1g3v3116610, Lj0g3v0158559, Lj0g3v0138849, Lj1g3v1183310, Lj0g3v0068759, Lj3g3v0463710, Lj0g3v0017299, Lj0g3v0226979, Lj2g3v2001470, Lj2g3v1988600, Lj2g3v0917240, Lj3g3v2691740, Lj0g3v0203759, Lj1g3v4445560, Lj0g3v0068599, Lj1g3v2883940, Lj6g3v1918250, Lj2g3v0039230, Lj0g3v0147849,
Lj1g3v1842270, Lj2g3v3281260, Lj0g3v0237589, Lj4g3v1893260, Lj0g3v0169199, Lj0g3v0016159, Lj0g3v0197069, Lj6g3v1065900, Lj0g3v0206139, Lj2g3v0438870, Lj5g3v0875450, Lj5g3v0921080, Lj3g3v0257320, Lj0g3v0077079, Lj0g3v0094409, Lj0g3v0143559, Lj0g3v0110449, Lj0g3v0278129, Lj6g3v1175110, Lj0g3v0008209, Lj5g3v0616420, Lj1g3v0415440, Lj4g3v1316080, Lj0g3v0098439, Lj3g3v0719850,
Lj0g3v0073959, Lj2g3v3188490, Lj0g3v0127229, Lj0g3v0148969, Lj0g3v0182239, Lj2g3v3184280, Lj4g3v0071070, Lj2g3v1091860, Lj0g3v0018239, Lj2g3v1706540, Lj3g3v3054590, Lj0g3v0161369, Lj1g3v1486230, Lj0g3v0002489, Lj2g3v0895420, Lj3g3v1011180, Lj3g3v3430180, Lj2g3v2013140, Lj3g3v1295850, Lj4g3v0708650, Lj0g3v0021529, Lj5g3v0506910, Lj2g3v0104960, Lj1g3v1220280, Lj0g3v0200259,
Lj6g3v1537040, Lj0g3v0104759, Lj1g3v2512630, Lj1g3v4954980, Lj0g3v0254929, Lj0g3v0106619, Lj0g3v0096069, Lj1g3v2155550, Lj1g3v3462890, Lj0g3v0050559, Lj3g3v2666470, Lj0g3v0108509, Lj5g3v0528760, Lj1g3v4862870, Lj0g3v0240779, Lj0g3v0131029, Lj1g3v2534970, Lj6g3v1442290, Lj0g3v0143859, Lj4g3v2860570, Lj0g3v0135039, Lj3g3v2921080, Lj4g3v2225670, Lj0g3v0139729, Lj0g3v0165919,
Lj4g3v1259280, Lj0g3v0039949, Lj0g3v0227809, Lj0g3v0047949, Lj4g3v2140030, Lj6g3v1329860, Lj5g3v1062590, Lj4g3v1047910, Lj0g3v0270719, Lj0g3v0201899, Lj4g3v1389040, Lj3g3v0938090, Lj3g3v0461040, Lj1g3v0385580, Lj5g3v1415380, Lj0g3v0286089, Lj0g3v0267299, Lj0g3v0209539, Lj2g3v0636440, Lj0g3v0208239, Lj6g3v1643260, Lj6g3v2218380, Lj6g3v1693590, Lj1g3v4107170, Lj5g3v0659340,
Lj2g3v2411350, Lj0g3v0253799, Lj0g3v0063309, Lj0g3v0283049, Lj0g3v0194109, Lj1g3v0264270, Lj0g3v0057509, Lj5g3v1793510, Lj0g3v0153659, Lj2g3v3337400, Lj6g3v0920920, Lj0g3v0073549, Lj0g3v0012989, Lj0g3v0079269, Lj2g3v3337380, Lj3g3v2188130, Lj0g3v0019079, Lj5g3v0483820, Lj0g3v0075679, Lj3g3v1295870, Lj0g3v0248649, Lj4g3v1983460, Lj2g3v0621140, Lj0g3v0152909, Lj5g3v1602370,
Lj4g3v2742770, Lj2g3v0044880, Lj0g3v0270139, Lj0g3v0089119, Lj4g3v0975580, Lj1g3v1708950, Lj0g3v0098429, Lj0g3v0156569, Lj4g3v3002720, Lj1g3v3182330, Lj3g3v1788970, Lj0g3v0278009, Lj1g3v0841450, Lj5g3v0336570, Lj2g3v1238100, Lj0g3v0016179, Lj4g3v1154380, Lj1g3v2809560, Lj5g3v1999270, Lj3g3v0461750, Lj0g3v0033049, Lj6g3v0227590, Lj0g3v0049269, Lj1g3v0489020, Lj2g3v2817760,
Lj1g3v0489000, Lj2g3v1203510, Lj1g3v4669300, Lj2g3v0104970, Lj1g3v2810570, Lj0g3v0131649, Lj3g3v2720270, Lj6g3v1442310, Lj6g3v0922050, Lj2g3v1984930, Lj1g3v0250080, Lj2g3v0146620, Lj0g3v0061649, Lj2g3v3111020, Lj0g3v0155419, Lj1g3v4726850, Lj2g3v0252260, Lj0g3v0263699, Lj0g3v0057339, Lj6g3v1048870, Lj1g3v4955290, Lj4g3v0450270, Lj5g3v1201210, Lj1g3v0084940, Lj2g3v2905060,
Lj1g3v3182440, Lj0g3v0251249, Lj0g3v0181529, Lj2g3v0252140, Lj0g3v0256699, Lj3g3v2995590, Lj2g3v0561080, Lj2g3v0635510, Lj3g3v1101590, Lj5g3v1516730, Lj4g3v2365210, Lj3g3v0427280, Lj6g3v0922040, Lj0g3v0142059, Lj3g3v2174800, Lj0g3v0077089, Lj2g3v1980720, Lj0g3v0270889, Lj1g3v4752670, Lj4g3v0189710, Lj0g3v0123609, Lj5g3v1275050, Lj0g3v0035899, Lj0g3v0254219, Lj2g3v0319400,
Lj1g3v4752680, Lj3g3v0642510.3, Lj6g3v1442300, Lj4g3v2139200, Lj1g3v4590970, Lj0g3v0067149, Lj1g3v4954990, Lj3g3v0040880, Lj2g3v2002380, Lj0g3v0202089, Lj3g3v2662130, Lj5g3v2133660, Lj3g3v0160740, Lj3g3v0948400.3, Lj2g3v0216900, Lj0g3v0245359, Lj0g3v0249229, Lj0g3v0180269, Lj4g3v1894850, Lj2g3v2647210, Lj0g3v0238339, Lj4g3v1330480, Lj3g3v0948400.4, Lj2g3v1034680, Lj1g3v2584610,
Lj3g3v0160730, Lj0g3v0201919, Lj1g3v1697890, Lj6g3v0573090, Lj0g3v0162109, Lj4g3v2511770, Lj1g3v2883950, Lj0g3v0163949, Lj1g3v1112830, Lj0g3v0195489, Lj0g3v0012729, Lj0g3v0101489, Lj0g3v0220439, Lj2g3v0012730, Lj2g3v2414990, Lj1g3v2927320, Lj3g3v1739310, Lj0g3v0092299, Lj1g3v4916320, Lj0g3v0151579, Lj0g3v0270149, Lj4g3v0335780, Lj1g3v0705450, Lj5g3v1950910, Lj4g3v2820100,
Lj1g3v0415450, Lj0g3v0167279, Lj3g3v0821260, Lj4g3v0282320, Lj1g3v5034490, Lj2g3v0090000, Lj2g3v0636580, Lj2g3v1277710, Lj5g3v0528820, Lj3g3v3087300, Lj0g3v0190249, Lj0g3v0048049, Lj6g3v1693020, Lj0g3v0126049, Lj6g3v0143880, Lj4g3v0282330, Lj1g3v4717290, Lj4g3v0451190, Lj6g3v0523820, Lj0g3v0138929, Lj0g3v0169689, Lj1g3v4578670, Lj0g3v0272369, Lj4g3v0119720, Lj3g3v1696690,
Lj0g3v0114709, Lj1g3v2584640, Lj0g3v0217169, Lj1g3v2546270, Lj1g3v4955190, Lj6g3v1126280, Lj5g3v2266340, Lj0g3v0253819, Lj0g3v0089229, Lj1g3v4484110, Lj1g3v0592070, Lj0g3v0021959, Lj4g3v1720900, Lj0g3v0004959, Lj0g3v0144779, Lj4g3v2400810, Lj0g3v0196449, Lj0g3v0072309, Lj2g3v0252250, Lj2g3v0146710, Lj0g3v0143549, Lj5g3v0528990, Lj0g3v0202079, Lj0g3v0101019, Lj0g3v0195119,
Lj0g3v0018329, Lj0g3v0213259, Lj0g3v0043869, Lj2g3v2843630, Lj5g3v1048240, Lj4g3v2828950, Lj4g3v0244090, Lj5g3v1004230, Lj6g3v1228360, Lj3g3v1770740, Lj1g3v2582190, Lj0g3v0122319, Lj0g3v0169869, Lj4g3v1476200, Lj1g3v1388180, Lj4g3v0073560, Lj4g3v1583830, Lj6g3v1175120, Lj5g3v1986490, Lj1g3v0488950, Lj1g3v0841440, Lj0g3v0192259, Lj2g3v0824700, Lj3g3v1665830, Lj0g3v0118529
